Organism: Oryza sativa ssp. indica
Source: MapMan bin assignment (PLAZA 5.0)

Genes assigned to this bin (3):
- OsR498G0102779600.01
- OsR498G0509586200.01
- OsR498G0101286400.01

MapMan bin: Cell cycle organisation > mitosis and meiosis > chromosome segregation > kinetochore proteins > NDC80 outer kinetochore complex > component SPC25
Identifier: 13.3.2.3.2.3
Parent bin: Cell cycle organisation > mitosis and meiosis > chromosome segregation > kinetochore proteins > NDC80 outer kinetochore complex
